Target: Bmal1
Organism: Rattus norvegicus (translated from human by orthology)
Identifier: A0A8I5ZXD2

Regulation collected from pathway and interaction resources:
Clock activates Bmal1 [BioGRID, Cui2007, HINT, HPRD, HuRI, IntAct, Lit-BM-17, SPIKE, Wang; PMID 19922678, 20551151, 26164627, 11018023, 11439184, 14701734, 23229515, 23555304, 28388406, 30287810, 33961781, 9989497, 31515488, 32296183, 9576906]
Cry1 (Cryptochrome-1) inhibits Bmal1 [HINT, HPRD, Lit-BM-17, SPIKE, Wang; PMID 10531061, 23555304, 28388406, 25756610, 18662546]
A6HIU8 inhibits Bmal1 [LMPID, SPIKE, Wang; PMID 25260595, 18662546, 20159955]
A0A8I6A803 activates (majority of sources) or inhibits Bmal1 [SPIKE; PMID 18454201, 18662546]
Bhlhe40 inhibits Bmal1 [HPRD, Wang; PMID 12397359, 15193144]
Csnk1e acts on Bmal1 [BioGRID, HINT, HPRD, Lit-BM-17, PhosphoPoint, SPIKE; PMID 11875063, 23555304]
Gsk3b inhibits Bmal1 [PhosphoSite, REACH, RLIMS-P, SIGNOR, Sparser, iPTMnet; PMID 20049328, 21924978]
Per2 (Period circadian protein homolog 2) inhibits (majority of sources) or activates Bmal1 [SPIKE, Wang; PMID 18662546, 20159955]
Per3 inhibits Bmal1 [HPRD, SPIKE; PMID 14701732, 18662546]
Rorc activates Bmal1 [Lit-BM-17, SPIKE; PMID 23555304, 18454201]
Cry2 inhibits Bmal1 [SPIKE, Wang; PMID 18662546]
Nr1d2 inhibits Bmal1 [SPIKE; PMID 18662546]
Per1 (Period circadian protein homolog 1) inhibits (majority of sources) or activates Bmal1 [Cui2007, SPIKE, Wang; PMID 18662546]
Rorb activates Bmal1 [SPIKE; PMID 18454201]
Ube2i (SUMO-conjugating enzyme UBC9) acts on Bmal1 [HPRD, HPRD-phos; PMID 18644859]
Signalling regulators without a cited paper, each inhibits Bmal1: E9PTS7 [Wang]
A6HIU8 represses transcription of Bmal1 [ExTRI, GEREDB, KEGG, NTNU.Curated, SIGNOR, TRRUST, DoRothEA confidence A; PMID 15312644, 15761026, 18946026, 19341811, 20070857, 20414452, 20446921, 20817722, 21479263, 21881539, 24030830, 24577401]
A0A8I6A803 induces transcription of Bmal1 [ExTRI, GEREDB, SIGNOR; PMID 15312644, 15312651, 15821743, 20211758, 20817722, 22244086, 24737872]
Klf10 represses transcription of Bmal1 [ExTRI, NTNU.Curated; PMID 20070857, 22249125]
Rorb induces transcription of Bmal1 [SIGNOR; PMID 18418469, 24737872]
Mta1 induces transcription of Bmal1 [ExTRI, TRRUST; PMID 24089055]
Nfya induces transcription of Bmal1 [ExTRI, NTNU.Curated; PMID 24030830]
Nr1d2 represses transcription of Bmal1 [SIGNOR; PMID 24577401]
Ppara (Peroxisome proliferator-activated receptor alpha) induces transcription of Bmal1 [ExTRI, NTNU.Curated, SIGNOR; PMID 16556735]
Ppargc1a induces transcription of Bmal1 [SIGNOR; PMID 17476214]
Rorc induces transcription of Bmal1 [SIGNOR; PMID 24737872]
Sp1 (Transcription factor Sp1) induces transcription of Bmal1 [ENCODE-proximal, ExTRI, NTNU.Curated; PMID 24030830]
Top1 represses transcription of Bmal1 [SIGNOR; PMID 22904072]
Tp63 (Tumor protein 63) induces transcription of Bmal1 [HTRI, HTRIdb, ReMap, DoRothEA confidence B; PMID 17521434]
Binding partners, no direction known: A6HB98 [HPRD, Lit-BM-17, MPPI, SPIKE; PMID 9079689]; A6HC66 [HPRD, InnateDB, Lit-BM-17, SPIKE; PMID 9576906, 25416956]; Epas1 [HINT, HPRD, HuRI, Lit-BM-17, SPIKE; PMID 11018023, 9576906]; Hsp90aa1 [HPRD, MPPI, SPIKE; PMID 9079689]; Npas2 [HINT, HPRD, HuRI, IntAct, Lit-BM-17, Wang; PMID 11439184, 23555304, 33961781, 9576906, 20211142, 24722188, 32296183]; Npas4 [HPRD, SPIKE; PMID 14701734]